L-valine biosynthesis in Rhodoferax lacus

Class: Amino-acid biosynthesis. Proteins placed by automatic annotation (unreviewed entries).

Sub-pathway: L-valine from pyruvate
Step 1 of 4: acetolactate synthase (EC 2.2.1.6). Genes: DIC66_10980 (A0A3E1RCK7), DIC66_10975 (A0A3E1RDA5)
  2 pyruvate + H(+) = (2S)-2-acetolactate + CO2 [RHEA:25249]
Step 2 of 4: ketol-acid reductoisomerase (NADP(+)) (EC 1.1.1.86); ketol-acid reductoisomerase [NAD(P)(+)] (EC 1.1.1.383). Genes: ilvC (DIC66_10985, A0A3E1RCB5)
  (2R)-2,3-dihydroxy-3-methylbutanoate + NADP(+) = (2S)-2-acetolactate + NADPH + H(+) [RHEA:22068]
  (2R,3R)-2,3-dihydroxy-3-methylpentanoate + NADP(+) = (S)-2-ethyl-2-hydroxy-3-oxobutanoate + NADPH + H(+) [RHEA:13493]
Step 3 of 4: dihydroxy-acid dehydratase (EC 4.2.1.9). Genes: ilvD (DIC66_15190, A0A3E1RA10)
  (2R)-2,3-dihydroxy-3-methylbutanoate = 3-methyl-2-oxobutanoate + H2O [RHEA:24809]
  (2R,3R)-2,3-dihydroxy-3-methylpentanoate = (S)-3-methyl-2-oxopentanoate + H2O [RHEA:27694]
Step 4 of 4: branched-chain-amino-acid transaminase (EC 2.6.1.42). Genes: ilvE (DIC66_18505, A0A3E1R7K0)
  L-leucine + 2-oxoglutarate = 4-methyl-2-oxopentanoate + L-glutamate [RHEA:18321]
  L-valine + 2-oxoglutarate = 3-methyl-2-oxobutanoate + L-glutamate [RHEA:24813]
  L-isoleucine + 2-oxoglutarate = (S)-3-methyl-2-oxopentanoate + L-glutamate [RHEA:24801]
